Organism: Sus scrofa

Receptors in cell-cell communication lists:
1. CD81: listed by ConnectomeDB2025; inferred from the human pair; PMID 23665349
2. IGF1R (Insulin-like growth factor 1 receptor (Fragments)): listed by ConnectomeDB2025; inferred from the human pair; PMID 18413366
3. LRRTM4: listed by ConnectomeDB2025; inferred from the human pair; PMID 23911103

Ligand: GPC3